One subsystem of Path2Models BMID000000140487, a genome-scale metabolic model of Chlamydomonas reinhardtii: 1 reaction and 1 gene.
The model assigns no subsystems; reactions are grouped by the KEGG pathway of their KEGG reaction, so a group may be only a fragment of its pathway. Arrows are two-way because the pipeline did not curate directions.

1. chorismate hydroxymutase, EC 5.4.4.2, 5.4.99.6
   chorismate(2-) <-> isochorismate(2-)  (intracellular)
   Genes: CHLREDRAFT_120595
   KEGG R01717

Subsystem: Biosynthesis of siderophore group nonribosomal peptides